D-ribose degradation in Companilactobacillus pabuli

Class: Carbohydrate metabolism. Proteins placed by automatic annotation (unreviewed entries).

Sub-pathway: D-ribose 5-phosphate from beta-D-ribopyranose
Step 1 of 2: D-ribose pyranase (EC 5.4.99.62). Genes: rbsD (G6534_01430, A0A7L7KUA6)
  beta-D-ribopyranose = beta-D-ribofuranose [RHEA:25432]
Step 2 of 2: ribokinase (EC 2.7.1.15). Genes: rbsK (G6534_01435, A0A7L7KUB0)
  D-ribose + ATP = D-ribose 5-phosphate + ADP + H(+) [RHEA:13697]
